# RNA biosynthesis > transcriptional regulation > transcription factor (LFY)

Organism: Brassica napus
Source: MapMan bin assignment (PLAZA 5.0)

Genes assigned to this bin (4):
- C02p61660
- C03p65260
- A06p28520
- A02p41740

Identifier: 15.5.38
Parent bin: RNA biosynthesis > transcriptional regulation
